# Glyoxylate and dicarboxylate metabolism - Streptomyces vietnamensis
KEGG pathway svt00630
Organism: Streptomyces vietnamensis (Prokaryotes > Bacteria > Actinomycetota > Streptomyces)
Derived from the reference map by orthology, which does not show that the pathway is active here.
Class: Metabolism > Carbohydrate metabolism

Propanoyl-CoA metabolism, propanoyl-CoA => succinyl-CoA (module M00741, complete in this genome)
(1) Propanoyl-CoA => (S)-Methylmalonyl-CoA. ATP + Propanoyl-CoA + HCO3- <=> ADP + Orthophosphate + (S)-Methylmalonyl-CoA (R01859, EC 6.4.1.3). Catalysed by acetyl-CoA/propionyl-CoA/long-chain acyl-CoA carboxylase, biotin carboxylase, biotin carboxyl carrier protein: SVTN_23855, SVTN_28585; propionyl-CoA/long-chain acyl-CoA carboxylase carboxyl transferase subunit: SVTN_23885; acyl-CoA carboxylase epsilon subunit: SVTN_23880.
(2) (S)-Methylmalonyl-CoA => (R)-Methylmalonyl-CoA. (R)-Methylmalonyl-CoA <=> (S)-Methylmalonyl-CoA (R02765, EC 5.1.99.1). Catalysed by methylmalonyl-CoA/ethylmalonyl-CoA epimerase: SVTN_26035.
(3) (R)-Methylmalonyl-CoA <=> Succinyl-CoA (R00833, EC 5.4.99.2). Catalysed by methylmalonyl-CoA mutase: SVTN_32755, SVTN_32760; methylmalonyl-CoA mutase, N-terminal domain: SVTN_03330, SVTN_23620.

Glyoxylate cycle (module M00012, partly present)
(1) Acetyl-CoA + Oxaloacetate <=> Citrate. Citrate + CoA <=> Acetyl-CoA + H2O + Oxaloacetate (R00351, EC 2.3.3.1). Catalysed by citrate synthase: SVTN_13570, SVTN_21825.
(2) Citrate <=> cis-Aconitate. Citrate <=> cis-Aconitate + H2O (R01325, EC 4.2.1.3). Catalysed by aconitate hydratase: acnA (SVTN_29095).
(3) cis-Aconitate <=> Isocitrate. Isocitrate <=> cis-Aconitate + H2O (R01900, EC 4.2.1.3). Catalysed by aconitate hydratase: acnA.
(4) Isocitrate => Glyoxylate. Reaction R00479. No gene is listed for this step.
(5) Acetyl-CoA + Glyoxylate <=> (S)-Malate. (S)-Malate + CoA <=> Acetyl-CoA + H2O + Glyoxylate (R00472, EC 2.3.3.9). Catalysed by malate synthase: SVTN_30350.
(6) (S)-Malate <=> Oxaloacetate. (S)-Malate + NAD+ <=> Oxaloacetate + NADH + H+ (R00342, EC 1.1.1.37). Catalysed by malate dehydrogenase: SVTN_23400.

Further reactions
Acetyl-CoA => Acetoacetyl-CoA. 2 Acetyl-CoA <=> CoA + Acetoacetyl-CoA (R00238, EC 2.3.1.9). Catalysed by acetyl-CoA C-acetyltransferase: SVTN_02915, SVTN_15050, SVTN_26040, SVTN_31425, SVTN_34410.
(2S)-Ethylmalonyl-CoA <=> (2R)-Ethylmalonyl-CoA (R09979, EC 5.1.99.1). Catalysed by methylmalonyl-CoA/ethylmalonyl-CoA epimerase: SVTN_26035.
(2R)-Ethylmalonyl-CoA <=> (2S)-Methylsuccinyl-CoA (R09292, EC 5.4.99.63). Catalysed by ethylmalonyl-CoA mutase: SVTN_30765.
2-Phosphoglycolate => Glycolate. 2-Phosphoglycolate + H2O <=> Glycolate + Orthophosphate (R01334, EC 3.1.3.18). Catalysed by phosphoglycolate phosphatase: SVTN_21480.
Glycolate + Oxygen <=> Glyoxylate + Hydrogen peroxide (R00475, EC 1.1.3.15). Catalysed by glycolate dehydrogenase FAD-linked subunit: SVTN_14325.
Hydrogen peroxide => Oxygen. 2 Hydrogen peroxide <=> Oxygen + 2 H2O (R00009, EC 1.11.1.6). Catalysed by catalase: SVTN_25235, SVTN_30260, SVTN_37845.
Glyoxylate + L-Glutamate => 2-Oxoglutarate + Glycine. Glycine + 2-Oxoglutarate <=> Glyoxylate + L-Glutamate (R00372, EC 2.6.1.-). Catalysed by 2-aminoadipate transaminase: SVTN_28890.
Glyoxylate => Glycine. L-Alanine + Glyoxylate <=> Pyruvate + Glycine (R00369, EC 2.6.1.-). Catalysed by 2-aminoadipate transaminase: SVTN_28890.
Glycine => L-Serine. 5,10-Methylenetetrahydrofolate + Glycine + H2O <=> Tetrahydrofolate + L-Serine (R00945, EC 2.1.2.1). Catalysed by glycine hydroxymethyltransferase: glyA (SVTN_23445), SVTN_25855, SVTN_26480, SVTN_37035.
Glycine => Ammonia. Glycine + Tetrahydrofolate + NAD+ <=> 5,10-Methylenetetrahydrofolate + Ammonia + CO2 + NADH + H+ (R01221, EC 1.4.1.27). Catalysed by glycine cleavage system P protein (glycine dehydrogenase): SVTN_06220; dihydrolipoyl dehydrogenase: SVTN_10600, SVTN_19360; glycine cleavage system T protein (aminomethyltransferase): SVTN_26490; glycine cleavage system H protein: SVTN_18305, SVTN_26485.
L-Glutamate => L-threo-3-Methylaspartate. L-threo-3-Methylaspartate <=> L-Glutamate (R00262, EC 5.4.99.1). Catalysed by methylaspartate mutase sigma subunit: SVTN_01960; methylaspartate mutase epsilon subunit: SVTN_01955.
Glyoxylate => 2-Hydroxy-3-oxopropanoate. 2 Glyoxylate <=> 2-Hydroxy-3-oxopropanoate + CO2 (R00013, EC 4.1.1.47). Catalysed by tartronate-semialdehyde synthase: SVTN_30245.
2-Oxoglutarate + Glyoxylate => 2-Hydroxy-3-oxoadipate. 2-Hydroxy-3-oxoadipate + CO2 <=> 2-Oxoglutarate + Glyoxylate (R00474, EC 2.2.1.5). Catalysed by multifunctional 2-oxoglutarate metabolism enzyme: kgd (SVTN_25630).
Glycolate => Glyoxylate. Glycolate + Acceptor <=> Glyoxylate + Reduced acceptor (R00476, EC 1.1.99.14). Catalysed by glycolate dehydrogenase FAD-linked subunit: SVTN_14325.
L-Glutamate => L-Glutamine. ATP + L-Glutamate + Ammonia <=> ADP + Orthophosphate + L-Glutamine (R00253, EC 6.3.1.2). Catalysed by glutamine synthetase: SVTN_07480, SVTN_10700, SVTN_10760, SVTN_10955, SVTN_37415.
Hydroxypyruvate <=> 2-Hydroxy-3-oxopropanoate (R01394, EC 5.3.1.22). Catalysed by hydroxypyruvate isomerase: SVTN_30270.
D-Glycerate <=> 2-Hydroxy-3-oxopropanoate. D-Glycerate + NAD+ <=> 2-Hydroxy-3-oxopropanoate + NADH + H+ (R01745, EC 1.1.1.60). Catalysed by 2-hydroxy-3-oxopropionate reductase: SVTN_30265.
D-Glycerate <=> 2-Hydroxy-3-oxopropanoate. D-Glycerate + NADP+ <=> 2-Hydroxy-3-oxopropanoate + NADPH + H+ (R01747, EC 1.1.1.60). Catalysed by 2-hydroxy-3-oxopropionate reductase: SVTN_30265.
D-Glycerate => 2-Phospho-D-glycerate. D-Glycerate + ATP <=> 2-Phospho-D-glycerate + ADP (R08572, EC 2.7.1.165). Catalysed by glycerate 2-kinase: SVTN_30730.
Acetate => Acetyl-CoA. ATP + Acetate + CoA <=> AMP + Diphosphate + Acetyl-CoA (R00235, EC 6.2.1.1). Catalysed by acetyl-CoA synthetase: SVTN_17310, SVTN_30220.
4-Hydroxy-2-oxoglutarate <=> Pyruvate + Glyoxylate (R00470, EC 4.1.3.42). Catalysed by 2-dehydro-3-deoxyphosphogluconate aldolase / (4S)-4-hydroxy-2-oxoglutarate aldolase: SVTN_11200.
N-Formylderivatives => Formate. 10-Formyltetrahydrofolate + H2O <=> Formate + Tetrahydrofolate (R00944, EC 3.5.1.10). Catalysed by formyltetrahydrofolate deformylase: purU (SVTN_21925), purU (SVTN_37005).

Compounds on the reference map, across all species
Oxygen; CO2; Ammonia; Pyruvate; Acetyl-CoA; L-Glutamate; 2-Oxoglutarate; Hydrogen peroxide; Acetate; Oxaloacetate; Glycine; Succinate; Glyoxylate; Formate; L-Glutamine; L-Serine; Succinyl-CoA; Propanoyl-CoA; Glycerone phosphate; Butanoyl-CoA; (S)-Malate; Citrate; Glycolate; Hydroxypyruvate; 3-Phospho-D-glycerate; Oxalate; D-Glycerate; Glycolaldehyde; Isocitrate; Oxalyl-CoA; Acetoacetyl-CoA; cis-Aconitate; meso-Tartaric acid; 2-Phospho-D-glycerate; (S)-Methylmalonyl-CoA; Formyl-CoA; Crotonoyl-CoA; Pentanoyl-CoA; (R,R)-Tartaric acid; Dihydroxyfumarate; 2-Phosphoglycolate; 4-Hydroxy-2-oxoglutarate; 2-Hydroxy-3-oxopropanoate; D-Ribulose 1,5-bisphosphate; (R)-Methylmalonyl-CoA; Ethylene glycol; Mesaconate; 3-Ethylmalate; 3-Oxalomalate; 3-Propylmalate; Formyl phosphate; 2-Hydroxy-3-oxoadipate; 2-Hydroxy-3-oxosuccinate; trans-2,3-Epoxysuccinate; (R)-3-Hydroxybutanoyl-CoA; L-threo-3-Methylaspartate; L-Malyl-CoA; L-erythro-3-Methylmalyl-CoA; 2-Methylfumaryl-CoA; N-Formylderivatives; (2S)-Ethylmalonyl-CoA; (2S)-Methylsuccinyl-CoA; (2R)-Ethylmalonyl-CoA; D-Ribulose 1-phosphate

Modules complete in this genome
Propanoyl-CoA metabolism, propanoyl-CoA => succinyl-CoA (M00741)
Glycine cleavage system (M00621)

Related pathways
Glycolysis / Gluconeogenesis; Citrate cycle (TCA cycle); Pentose phosphate pathway; Ascorbate and aldarate metabolism; Fatty acid degradation; Purine metabolism; Alanine, aspartate and glutamate metabolism; Glycine, serine and threonine metabolism; Pyruvate metabolism; Carbon fixation in photosynthetic organisms; Vitamin B6 metabolism; Nitrogen metabolism
